Organism: Exophiala oligosperma. Proteins placed by automatic annotation (unreviewed entries).

Sub-pathway: L-homoserine from L-aspartate
Step 3 of 3: homoserine dehydrogenase (EC 1.1.1.3). Genes: PV06_10195 (A0A0D2D2M1)
  L-homoserine + NADP(+) = L-aspartate 4-semialdehyde + NADPH + H(+) [RHEA:15761]

Not placed at a step:
Other members. Genes: PV06_00172 (A0A0D2DWM7)

Pathway: L-methionine biosynthesis via de novo pathway (amino-acid biosynthesis) in Exophiala oligosperma.
